Organism: Ursus maritimus. Proteins placed by automatic annotation (unreviewed entries).

Sub-pathway: nicotinamide D-ribonucleotide from 5-phospho-alpha-D-ribose 1-diphosphate and nicotinamide
Step 1 of 1: nicotinamide phosphoribosyltransferase (EC 2.4.2.12). Genes: NAMPT (A0A8M1H4L4)
  beta-nicotinamide D-ribonucleotide + diphosphate = 5-phospho-alpha-D-ribose 1-diphosphate + nicotinamide + H(+) [RHEA:16149]

Sub-pathway: nicotinate D-ribonucleotide from nicotinate
Step 1 of 1: nicotinate phosphoribosyltransferase (EC 6.3.4.21). Genes: NAPRT (A0A8M1FEY8)
  5-phospho-alpha-D-ribose 1-diphosphate + nicotinate + ATP + H2O = nicotinate beta-D-ribonucleotide + ADP + phosphate + diphosphate [RHEA:36163]

Sub-pathway: quinolinate from L-kynurenine
Step 1 of 3: kynurenine 3-monooxygenase (EC 1.14.13.9). Genes: KMO (A0A384CEK1)
  L-kynurenine + NADPH + O2 + H(+) = 3-hydroxy-L-kynurenine + NADP(+) + H2O [RHEA:20545]
Step 2 of 3: kynureninase (EC 3.7.1.3). Genes: KYNU (A0A384CGW2)
  L-kynurenine + H2O = anthranilate + L-alanine + H(+) [RHEA:16813]
  3-hydroxy-L-kynurenine + H2O = 3-hydroxyanthranilate + L-alanine + H(+) [RHEA:25143]
Step 2 of 3: kynureninase (EC 3.7.1.3). Genes: KYNU (A0A384CI56)
  3-hydroxy-L-kynurenine + H2O = 3-hydroxyanthranilate + L-alanine + H(+) [RHEA:25143]
  L-kynurenine + H2O = anthranilate + L-alanine + H(+) [RHEA:16813]
Step 3 of 3: 3-hydroxyanthranilate 3,4-dioxygenase (EC 1.13.11.6). Genes: HAAO (A0A8M1FFI5)
  3-hydroxyanthranilate + O2 = (2Z,4Z)-2-amino-3-carboxymuconate 6-semialdehyde [RHEA:17953]

Sub-pathway: nicotinate D-ribonucleotide from quinolinate
Step 1 of 1: nicotinate-nucleotide diphosphorylase (carboxylating) (EC 2.4.2.19). Genes: QPRT (A0A8M1G5W7)
  nicotinate beta-D-ribonucleotide + CO2 + diphosphate = quinolinate + 5-phospho-alpha-D-ribose 1-diphosphate + 2 H(+) [RHEA:12733]

Sub-pathway: deamido-NAD(+) from nicotinate D-ribonucleotide
Step 1 of 1: nicotinate-nucleotide adenylyltransferase (EC 2.7.7.18); nicotinamide-nucleotide adenylyltransferase (EC 2.7.7.1). Genes: NMNAT1 (A0A384CDQ1), NMNAT2 (A0A384CXX2), NMNAT3 (A0A384DH55)
  nicotinate beta-D-ribonucleotide + ATP + H(+) = deamido-NAD(+) + diphosphate [RHEA:22860]
  beta-nicotinamide D-ribonucleotide + ATP + H(+) = diphosphate + NAD(+) [RHEA:21360]

Sub-pathway: NAD(+) from deamido-NAD(+) (L-Gln route)
Step 1 of 1: NAD(+) synthase (glutamine-hydrolyzing) (EC 6.3.5.1). Genes: NADSYN1 (A0A8M1GIN8)
  deamido-NAD(+) + L-glutamine + ATP + H2O = L-glutamate + AMP + diphosphate + NAD(+) + H(+) [RHEA:24384]

Pathway: NAD(+) biosynthesis (cofactor biosynthesis) in Ursus maritimus.
